A KEGG organism pathway
Organism: Streptomyces xanthii (Prokaryotes > Bacteria > Actinomycetota > Streptomyces)
The steps and any description are KEGG's general ones. This genome's genes are matched to them by orthology.

Reaction sequence 1:
Step 1: Pyruvate + Thiamin diphosphate => 2-(alpha-Hydroxyethyl)thiamine diphosphate. Pyruvate + Thiamin diphosphate <=> 2-(alpha-Hydroxyethyl)thiamine diphosphate + CO2 (R00014, EC 1.2.4.1). Catalysed by pyruvate dehydrogenase E1 component: aceE (IAG42_24645), aceE (IAG42_25725).
Step 2: 2-(alpha-Hydroxyethyl)thiamine diphosphate + Enzyme N6-(lipoyl)lysine <=> [Dihydrolipoyllysine-residue acetyltransferase] S-acetyldihydrolipoyllysine + Thiamin diphosphate (R03270, EC 1.2.4.1). Catalysed by pyruvate dehydrogenase E1 component: aceE.
Step 3: [Dihydrolipoyllysine-residue acetyltransferase] S-acetyldihydrolipoyllysine <=> Acetyl-CoA + Enzyme N6-(dihydrolipoyl)lysine. Acetyl-CoA + Enzyme N6-(dihydrolipoyl)lysine <=> CoA + [Dihydrolipoyllysine-residue acetyltransferase] S-acetyldihydrolipoyllysine (R02569, EC 2.3.1.12). Catalysed by pyruvate dehydrogenase E2 component (dihydrolipoyllysine-residue acetyltransferase): sucB (IAG42_25735).
  Alternative to steps 1-3: Pyruvate => Acetyl-CoA. Pyruvate + CoA + NAD+ <=> Acetyl-CoA + CO2 + NADH + H+ (R00209, EC 1.2.1.104). Catalysed by pyruvate dehydrogenase E1 component: aceE; dihydrolipoyl dehydrogenase: lpdA (IAG42_25740), lpdA (IAG42_04755); pyruvate dehydrogenase E2 component (dihydrolipoyllysine-residue acetyltransferase): sucB. Alternatively: 2 Reduced ferredoxin + Acetyl-CoA + CO2 + 2 H+ <=> 2 Oxidized ferredoxin + Pyruvate + CoA (R01196, EC 1.2.7.11). Catalysed by 2-oxoglutarate/2-oxoacid ferredoxin oxidoreductase subunit alpha: IAG42_22310, IAG42_14610; 2-oxoglutarate/2-oxoacid ferredoxin oxidoreductase subunit beta: IAG42_22315, IAG42_14615.
Step 4: Enzyme N6-(dihydrolipoyl)lysine <=> Enzyme N6-(lipoyl)lysine. Enzyme N6-(dihydrolipoyl)lysine + NAD+ <=> Enzyme N6-(lipoyl)lysine + NADH + H+ (R07618, EC 1.8.1.4). Catalysed by dihydrolipoyl dehydrogenase: lpdA.

Reaction sequence 2:
Step 1: Acetyl-CoA <=> Acetyl phosphate. Acetyl-CoA + Orthophosphate <=> CoA + Acetyl phosphate (R00230, EC 2.3.1.8). Catalysed by phosphate acetyltransferase: pta (IAG42_10775).
Step 2: Acetyl phosphate <=> Acetate. ATP + Acetate <=> ADP + Acetyl phosphate (R00315, EC 2.7.2.1). Catalysed by acetate kinase: IAG42_10780.

Reaction sequence 3:
Step 1: Phosphoenolpyruvate + CO2 => Oxaloacetate. Orthophosphate + Oxaloacetate <=> H2O + Phosphoenolpyruvate + CO2 (R00345, EC 4.1.1.31). Catalysed by phosphoenolpyruvate carboxylase: ppc (IAG42_20665).
Step 2: Oxaloacetate <=> (S)-Malate. (S)-Malate + NAD+ <=> Oxaloacetate + NADH + H+ (R00342, EC 1.1.1.37). Catalysed by malate dehydrogenase: IAG42_13630.

Further reactions:
  Pyruvate <=> Phosphoenolpyruvate. ATP + Pyruvate + Orthophosphate <=> AMP + Phosphoenolpyruvate + Diphosphate (R00206, EC 2.7.9.1). Catalysed by pyruvate, orthophosphate dikinase: IAG42_24180.
  Pyruvate <=> Phosphoenolpyruvate. ATP + Pyruvate + H2O <=> AMP + Phosphoenolpyruvate + Orthophosphate (R00199, EC 2.7.9.2). Catalysed by pyruvate, water dikinase: ppsA (IAG42_00810).
  Phosphoenolpyruvate => Pyruvate. ATP + Pyruvate <=> ADP + Phosphoenolpyruvate (R00200, EC 2.7.1.40). Catalysed by pyruvate kinase: pyk (IAG42_26775), pyk (IAG42_10785).
  Acetyl phosphate => Acetate. Acetyl phosphate + H2O <=> Acetate + Orthophosphate (R00317, EC 3.6.1.7). Catalysed by acylphosphatase: IAG42_09735.
  Acetate <=> Acetyl-CoA. ATP + Acetate + CoA <=> ADP + Acetyl-CoA + Orthophosphate (R00229, EC 6.2.1.13). Catalysed by acetate---CoA ligase (ADP-forming): IAG42_15235.
  Acetate <=> Acetyl adenylate. ATP + Acetate <=> Diphosphate + Acetyl adenylate (R00316, EC 6.2.1.1). Catalysed by acetyl-CoA synthetase: acs (IAG42_19300), IAG42_37150, IAG42_07065.
  Acetyl adenylate <=> Acetyl-CoA. Acetyl adenylate + CoA <=> AMP + Acetyl-CoA (R00236, EC 6.2.1.1). Catalysed by acetyl-CoA synthetase: acs, IAG42_37150, IAG42_07065.
  Acetyl-CoA => Acetoacetyl-CoA. 2 Acetyl-CoA <=> CoA + Acetoacetyl-CoA (R00238, EC 2.3.1.9). Catalysed by acetyl-CoA C-acetyltransferase: IAG42_20940, IAG42_24925, IAG42_26570, IAG42_32550, IAG42_05500, IAG42_10905, IAG42_14870.
  Acetyl-CoA => (S)-Malate. (S)-Malate + CoA <=> Acetyl-CoA + H2O + Glyoxylate (R00472, EC 2.3.3.9). Catalysed by malate synthase: IAG42_06870.
  (S)-Malate <=> Pyruvate. (S)-Malate + NAD+ <=> Pyruvate + CO2 + NADH + H+ (R00214, EC 1.1.1.38). Catalysed by malate dehydrogenase (oxaloacetate-decarboxylating): IAG42_21650, IAG42_11435.
  Pyruvate => Oxaloacetate. ATP + Pyruvate + HCO3- <=> ADP + Orthophosphate + Oxaloacetate (R00344, EC 6.4.1.1). Catalysed by pyruvate carboxylase: IAG42_02345.
  Pyruvate => Acetate. Pyruvate + Ubiquinone + H2O <=> Acetate + Ubiquinol + CO2 (R03145, EC 1.2.5.1). Catalysed by pyruvate dehydrogenase (quinone): IAG42_03415, IAG42_07340.
  Acetyl-CoA => Malonyl-CoA. ATP + Acetyl-CoA + HCO3- <=> ADP + Orthophosphate + Malonyl-CoA (R00742, EC 6.4.1.2). Catalysed by acetyl-CoA/propionyl-CoA/long-chain acyl-CoA carboxylase, biotin carboxylase, biotin carboxyl carrier protein: IAG42_03705, IAG42_13085.
  Acetyl-CoA => alpha-Isopropylmalate. alpha-Isopropylmalate + CoA <=> Acetyl-CoA + 3-Methyl-2-oxobutanoic acid + H2O (R01213, EC 2.3.3.13). Catalysed by 2-isopropylmalate synthase: leuA (IAG42_24055), IAG42_10090.
  (R)-Lactate => Pyruvate. (R)-Lactate + Acceptor <=> Pyruvate + Reduced acceptor (R00297, EC 1.1.99.6). Catalysed by D-lactate dehydrogenase: IAG42_31055.
  (R)-Lactate <=> Pyruvate. (R)-Lactate + NAD+ <=> Pyruvate + NADH + H+ (R00704, EC 1.1.1.28). Catalysed by D-lactate dehydrogenase: IAG42_26025.
  Phosphoenolpyruvate => Pyruvate. Nucleoside triphosphate + Pyruvate <=> NDP + Phosphoenolpyruvate (R02320, EC 2.7.1.40). Catalysed by pyruvate kinase: pyk.
  Oxaloacetate <=> Phosphoenolpyruvate. GTP + Oxaloacetate <=> GDP + Phosphoenolpyruvate + CO2 (R00431, EC 4.1.1.32). Catalysed by phosphoenolpyruvate carboxykinase (GTP): IAG42_12855.
  Oxaloacetate <=> Phosphoenolpyruvate. ITP + Oxaloacetate <=> IDP + Phosphoenolpyruvate + CO2 (R00726, EC 4.1.1.32). Catalysed by phosphoenolpyruvate carboxykinase (GTP): IAG42_12855.
  (S)-Malate <=> Fumarate. (S)-Malate <=> Fumarate + H2O (R01082, EC 4.2.1.2). Catalysed by fumarate hydratase, class I: IAG42_12520; fumarate hydratase, class II: IAG42_12530.
  (S)-Lactate => Acetate. (S)-Lactate + Oxygen <=> Acetate + CO2 + H2O (R00319, EC 1.13.12.4). Catalysed by lactate 2-monooxygenase: IAG42_03880.
  Ethanol <=> Acetaldehyde. Ethanol + NADP+ <=> Acetaldehyde + NADPH + H+ (R00746, EC 1.1.1.2). Catalysed by alcohol dehydrogenase (NADP+): IAG42_12990.
  Acetaldehyde <=> Acetyl-CoA. Acetaldehyde + CoA + NAD+ <=> Acetyl-CoA + NADH + H+ (R00228, EC 1.2.1.10). Catalysed by acetaldehyde dehydrogenase: IAG42_26615.
  Acetaldehyde <=> Acetate. Acetaldehyde + NAD+ + H2O <=> Acetate + NADH + H+ (R00710, EC 1.2.1.3). Catalysed by aldehyde dehydrogenase (NAD+): IAG42_19505, IAG42_24980, IAG42_28415, IAG42_03465, IAG42_13135.
  Acetaldehyde <=> Acetate. Acetaldehyde + NADP+ + H2O <=> Acetate + NADPH + H+ (R00711, EC 1.2.1.-). Catalysed by aldehyde dehydrogenase: IAG42_02190.
  Ethanol <=> Acetaldehyde. Ethanol + NAD+ <=> Acetaldehyde + NADH + H+ (R00754, EC 1.1.1.1). Catalysed by S-(hydroxymethyl)glutathione dehydrogenase / alcohol dehydrogenase: IAG42_25120; alcohol dehydrogenase, propanol-preferring: IAG42_31455, IAG42_01820.
  (R)-S-Lactoylglutathione => (R)-Lactate. (R)-S-Lactoylglutathione + H2O <=> Glutathione + (R)-Lactate (R01736, EC 3.1.2.6). Catalysed by hydroxyacylglutathione hydrolase: IAG42_29585, IAG42_00790, IAG42_03615.

Compounds on the reference map, across all species:
Pyruvate; Acetyl-CoA; Acetate; Oxaloacetate; Succinate; Formate; Thiamin diphosphate; Phosphoenolpyruvate; Malonyl-CoA; Acetaldehyde; Fumarate; (S)-Malate; (S)-Lactate; Acetyl phosphate; (R)-Lactate; Acetoacetyl-CoA; (S)-Lactaldehyde; Ethanol; Methylglyoxal; (R)-Lactaldehyde; (R)-2-Hydroxybutane-1,2,4-tricarboxylate; (R)-2-Ethylmalate; alpha-Isopropylmalate; Acetylenedicarboxylate; (R)-S-Lactoylglutathione; 2-Hydroxyethylenedicarboxylate; 2-(alpha-Hydroxyethyl)thiamine diphosphate; Acetyl adenylate; 2-Propylmalate; Enzyme N6-(lipoyl)lysine; Enzyme N6-(dihydrolipoyl)lysine; [Dihydrolipoyllysine-residue acetyltransferase] S-acetyldihydrolipoyllysine

This pathway is Pyruvate metabolism - Streptomyces xanthii.
KEGG pathway sxn00620
Class: Metabolism > Carbohydrate metabolism

Modules complete in this genome:
  Phosphate acetyltransferase-acetate kinase pathway, acetyl-CoA => acetate (M00579)
  CAM (Crassulacean acid metabolism), dark (M00168)
  Pyruvate oxidation, pyruvate => acetyl-CoA (M00307)

Related pathways:
  Glycolysis / Gluconeogenesis; Citrate cycle (TCA cycle); Fatty acid biosynthesis; Alanine, aspartate and glutamate metabolism; Glycine, serine and threonine metabolism; Valine, leucine and isoleucine biosynthesis; Lysine biosynthesis; Glyoxylate and dicarboxylate metabolism; Propanoate metabolism; Butanoate metabolism; Nicotinate and nicotinamide metabolism; Biosynthesis of type II polyketide backbone; Biosynthesis of enediyne antibiotics
